Protein biosynthesis > translation initiation > Pre-Initiation Complex (PIC) module > eIF3 mRNA-to-PIC binding complex
Cucumis sativus L., MapMan bin assignment (PLAZA 5.0)

Identifier: 17.4.1.3
Parent bin: Protein biosynthesis > translation initiation > Pre-Initiation Complex (PIC) module
Child terms with annotated genes: Protein biosynthesis > translation initiation > Pre-Initiation Complex (PIC) module > eIF3 mRNA-to-PIC binding complex > component eIF3a (3); Protein biosynthesis > translation initiation > Pre-Initiation Complex (PIC) module > eIF3 mRNA-to-PIC binding complex > component eIF3j (1); Protein biosynthesis > translation initiation > Pre-Initiation Complex (PIC) module > eIF3 mRNA-to-PIC binding complex > component eIF3k (1); Protein biosynthesis > translation initiation > Pre-Initiation Complex (PIC) module > eIF3 mRNA-to-PIC binding complex > component eIF3l (1); Protein biosynthesis > translation initiation > Pre-Initiation Complex (PIC) module > eIF3 mRNA-to-PIC binding complex > component eIF3m (1); Protein biosynthesis > translation initiation > Pre-Initiation Complex (PIC) module > eIF3 mRNA-to-PIC binding complex > component eIF3b (2); Protein biosynthesis > translation initiation > Pre-Initiation Complex (PIC) module > eIF3 mRNA-to-PIC binding complex > component eIF3c (1); Protein biosynthesis > translation initiation > Pre-Initiation Complex (PIC) module > eIF3 mRNA-to-PIC binding complex > component eIF3d (1); Protein biosynthesis > translation initiation > Pre-Initiation Complex (PIC) module > eIF3 mRNA-to-PIC binding complex > component eIF3e (1); Protein biosynthesis > translation initiation > Pre-Initiation Complex (PIC) module > eIF3 mRNA-to-PIC binding complex > component eIF3f (1); Protein biosynthesis > translation initiation > Pre-Initiation Complex (PIC) module > eIF3 mRNA-to-PIC binding complex > component eIF3g (2); Protein biosynthesis > translation initiation > Pre-Initiation Complex (PIC) module > eIF3 mRNA-to-PIC binding complex > component eIF3h (1); Protein biosynthesis > translation initiation > Pre-Initiation Complex (PIC) module > eIF3 mRNA-to-PIC binding complex > component eIF3i (1)

Protein biosynthesis > translation initiation > Pre-Initiation Complex (PIC) module > eIF3 mRNA-to-PIC binding complex > component eIF3a (3):
CsaV3_1G037230, CsaV3_1G037240, CsaV3_1G037250

Protein biosynthesis > translation initiation > Pre-Initiation Complex (PIC) module > eIF3 mRNA-to-PIC binding complex > component eIF3j (1):
CsaV3_5G024250

Protein biosynthesis > translation initiation > Pre-Initiation Complex (PIC) module > eIF3 mRNA-to-PIC binding complex > component eIF3k (1):
- CsaV3_1G041410

Protein biosynthesis > translation initiation > Pre-Initiation Complex (PIC) module > eIF3 mRNA-to-PIC binding complex > component eIF3l (1):
CsaV3_3G048680

Protein biosynthesis > translation initiation > Pre-Initiation Complex (PIC) module > eIF3 mRNA-to-PIC binding complex > component eIF3m (1):
CsaV3_5G038560

Protein biosynthesis > translation initiation > Pre-Initiation Complex (PIC) module > eIF3 mRNA-to-PIC binding complex > component eIF3b (2):
- CsaV3_7G021200
- CsaV3_7G024030

Protein biosynthesis > translation initiation > Pre-Initiation Complex (PIC) module > eIF3 mRNA-to-PIC binding complex > component eIF3c (1):
CsaV3_3G019240

Protein biosynthesis > translation initiation > Pre-Initiation Complex (PIC) module > eIF3 mRNA-to-PIC binding complex > component eIF3d (1):
CsaV3_6G052600

Protein biosynthesis > translation initiation > Pre-Initiation Complex (PIC) module > eIF3 mRNA-to-PIC binding complex > component eIF3e (1):
- CsaV3_4G027730

Protein biosynthesis > translation initiation > Pre-Initiation Complex (PIC) module > eIF3 mRNA-to-PIC binding complex > component eIF3f (1):
CsaV3_6G001680

Protein biosynthesis > translation initiation > Pre-Initiation Complex (PIC) module > eIF3 mRNA-to-PIC binding complex > component eIF3g (2):
- CsaV3_1G005090
- CsaV3_3G020490

Protein biosynthesis > translation initiation > Pre-Initiation Complex (PIC) module > eIF3 mRNA-to-PIC binding complex > component eIF3h (1):
- CsaV3_4G003350

Protein biosynthesis > translation initiation > Pre-Initiation Complex (PIC) module > eIF3 mRNA-to-PIC binding complex > component eIF3i (1):
CsaV3_3G041110
